AGORA2 Ralstonia insidiosa FC1138: Biotin metabolism
Organism: Ralstonia insidiosa FC1138
5 reactions and 7 genes.

- L-alanine + H+ + Pimeloyl-CoA <=> 8-Amino-7-oxononanoate + CO2 + CoA in the cytosol. 8-amino-7-oxononanoate synthase (EC 2.3.1.47), encoded by ACS15_RS08245 or ACS15_RS19055.
- 8-Amino-7-oxononanoate + S-Adenosyl-L-methionine <=> S-Adenosyl-4-methylthio-2-oxobutanoate + 7,8-Diaminononanoate in the cytosol. adenosylmethionine-8-amino-7-oxononanoate transaminase (EC 2.6.1.62), encoded by ACS15_RS08250.
- ATP + CO2 + 7,8-Diaminononanoate => ADP + Dethiobiotin + 3 H+ + phosphate in the cytosol. dethiobiotin synthase (EC 6.3.3.3), encoded by ACS15_RS08240.
- S-Adenosyl-L-methionine + Dethiobiotin + Sulfur => Biotin + 5-Deoxyadenosine + H+ + L-methionine in the cytosol. Biotin synthase (EC 2.8.1.6), encoded by ACS15_RS00890.
- Holocarboxylase (biotin covalent bound to Lys residue of apoC) + ATP + Bicarbonate => ADP + Carboxybiotin-carboxyl-carrier protein + H+ + phosphate in the cytosol. biotin-carboxyl-carrier-protein:carbon-dioxide ligase (ADP-forming), encoded by ACS15_RS14605 and unknown gene and ACS15_RS14610 and unknown gene.

Genes: ACS15_RS08250, ACS15_RS08245, ACS15_RS19055, ACS15_RS14605, ACS15_RS14610, ACS15_RS00890, ACS15_RS08240